Lelliottia_amnigena_S34_bc34__testmultiplegenomes_RAST_fbamodel_SEED_model (TheMEMOLab/SalmonMicrobialGenomeAtlas_SMGA): Pyrimidine metabolism
Organism: Lelliottia amnigena
75 reactions and 65 genes.
The model file names no subsystems; reactions are grouped by the subsystem or pathway that their identifiers have in BiGG, VMH, KEGG or MetaCyc, so a group may be only a fragment of its pathway.

- ATP + CMP + H+ <=> ADP + CDP in the cytosol_0. ATP:CMP phosphotransferase (EC 2.7.4.14, 2.7.4.25), encoded by Lelliottia_amnigena_S34_bc34__testmultiplegenomes.RAST.CDS.556 or Lelliottia_amnigena_S34_bc34__testmultiplegenomes.RAST.CDS.555.
- H2O + CDP => Phosphate + CMP + 2 H+ in the cytosol_0. CDP phosphohydrolase (EC 3.6.1.5, 3.6.1.6), encoded by Lelliottia_amnigena_S34_bc34__testmultiplegenomes.RAST.CDS.4981.
- CDP + trdrd => H2O + dCDP + trdox in the cytosol_0. 2'-Deoxycytidine diphosphate:oxidized-thioredoxin 2'-oxidoreductase (EC 1.17.4.1), encoded by (Lelliottia_amnigena_S34_bc34__testmultiplegenomes.RAST.CDS.3457 and (Lelliottia_amnigena_S34_bc34__testmultiplegenomes.RAST.CDS.3458 or Lelliottia_amnigena_S34_bc34__testmultiplegenomes.RAST.CDS.3459) and (Lelliottia_amnigena_S34_bc34__testmultiplegenomes.RAST.CDS.3461 or Lelliottia_amnigena_S34_bc34__testmultiplegenomes.RAST.CDS.3460)) or Lelliottia_amnigena_S34_bc34__testmultiplegenomes.RAST.CDS.2948 or Lelliottia_amnigena_S34_bc34__testmultiplegenomes.RAST.CDS.2947.
- ATP + dCDP <=> ADP + dCTP in the cytosol_0. ATP dCDP phosphotransferase (EC 2.7.4.6), encoded by Lelliottia_amnigena_S34_bc34__testmultiplegenomes.RAST.CDS.3196 or Lelliottia_amnigena_S34_bc34__testmultiplegenomes.RAST.CDS.3195.
- dCTP + Cytidine <=> CMP + H+ + dCDP in the cytosol_0. dCTP:cytidine 5'-phosphotransferase (EC 2.7.1.48), encoded by Lelliottia_amnigena_S34_bc34__testmultiplegenomes.RAST.CDS.2757.
- ATP + H+ + dCMP <=> ADP + dCDP in the cytosol_0. ATP dCMP phosphotransferase (EC 2.7.4.14, 2.7.4.25), encoded by Lelliottia_amnigena_S34_bc34__testmultiplegenomes.RAST.CDS.555 or Lelliottia_amnigena_S34_bc34__testmultiplegenomes.RAST.CDS.556.
- Uridine + dCTP <=> H+ + UMP + dCDP in the cytosol_0. dCTP:uridine 5'-phosphotransferase (EC 2.7.1.48), encoded by Lelliottia_amnigena_S34_bc34__testmultiplegenomes.RAST.CDS.2757.
- dATP + Uridine <=> H+ + UMP + dADP in the cytosol_0. dATP:uridine 5'-phosphotransferase (EC 2.7.1.48), encoded by Lelliottia_amnigena_S34_bc34__testmultiplegenomes.RAST.CDS.2757.
- H2O + UMP => Phosphate + Uridine in the cytosol_0. Uridine 5'-monophosphate phosphohydrolase (EC 3.1.3.5), encoded by (Lelliottia_amnigena_S34_bc34__testmultiplegenomes.RAST.CDS.3548 or Lelliottia_amnigena_S34_bc34__testmultiplegenomes.RAST.CDS.3156 or Lelliottia_amnigena_S34_bc34__testmultiplegenomes.RAST.CDS.3158 or Lelliottia_amnigena_S34_bc34__testmultiplegenomes.RAST.CDS.3547 or Lelliottia_amnigena_S34_bc34__testmultiplegenomes.RAST.CDS.4635 or Lelliottia_amnigena_S34_bc34__testmultiplegenomes.RAST.CDS.3157) or (Lelliottia_amnigena_S34_bc34__testmultiplegenomes.RAST.CDS.6024 or Lelliottia_amnigena_S34_bc34__testmultiplegenomes.RAST.CDS.525 or Lelliottia_amnigena_S34_bc34__testmultiplegenomes.RAST.CDS.524 or Lelliottia_amnigena_S34_bc34__testmultiplegenomes.RAST.CDS.6023 or Lelliottia_amnigena_S34_bc34__testmultiplegenomes.RAST.CDS.6022) or (Lelliottia_amnigena_S34_bc34__testmultiplegenomes.RAST.CDS.3547 or Lelliottia_amnigena_S34_bc34__testmultiplegenomes.RAST.CDS.3548).
- Uridine + TTP => H+ + UMP + dTDP in the cytosol_0. dTTP:uridine 5'-phosphotransferase (EC 2.7.1.48), encoded by Lelliottia_amnigena_S34_bc34__testmultiplegenomes.RAST.CDS.2757.
- dGTP + Uridine <=> H+ + UMP + dGDP in the cytosol_0. dGTP:uridine 5'-phosphotransferase (EC 2.7.1.48), encoded by Lelliottia_amnigena_S34_bc34__testmultiplegenomes.RAST.CDS.2757.
- ATP + H+ + UMP <=> ADP + UDP in the cytosol_0. ATP UMP phosphotransferase (EC 2.7.4.14, 2.7.4.22, 2.7.4.4), encoded by Lelliottia_amnigena_S34_bc34__testmultiplegenomes.RAST.CDS.5761.
- Uridine + dUTP <=> H+ + UMP + dUDP in the cytosol_0. dUTP:uridine 5'-phosphotransferase (EC 2.7.1.48), encoded by Lelliottia_amnigena_S34_bc34__testmultiplegenomes.RAST.CDS.2757.
- ITP + Uridine <=> H+ + IDP + UMP in the cytosol_0. ITP:uridine 5'-phosphotransferase (EC 2.7.1.48), encoded by Lelliottia_amnigena_S34_bc34__testmultiplegenomes.RAST.CDS.2757.
- ITP + Cytidine <=> CMP + H+ + IDP in the cytosol_0. ITP:cytidine 5'-phosphotransferase (EC 2.7.1.48), encoded by Lelliottia_amnigena_S34_bc34__testmultiplegenomes.RAST.CDS.2757.
- dUTP + Cytidine <=> CMP + H+ + dUDP in the cytosol_0. dUTP:cytidine 5'-phosphotransferase (EC 2.7.1.48), encoded by Lelliottia_amnigena_S34_bc34__testmultiplegenomes.RAST.CDS.2757.
- ATP + dUDP <=> ADP + dUTP in the cytosol_0. ATP dUDP phosphotransferase (EC 2.7.4.6), encoded by Lelliottia_amnigena_S34_bc34__testmultiplegenomes.RAST.CDS.3195 or Lelliottia_amnigena_S34_bc34__testmultiplegenomes.RAST.CDS.3196.
- H2O + dUTP => PPi + 2 H+ + dUMP in the cytosol_0. dUTP nucleotidohydrolase (EC 3.6.1.19, 3.6.1.23), encoded by Lelliottia_amnigena_S34_bc34__testmultiplegenomes.RAST.CDS.4955.
- ATP + H+ + dUMP <=> ADP + dUDP in the cytosol_0. ATP dUMP phosphotransferase (EC 2.7.4.4, 2.7.4.9), encoded by Lelliottia_amnigena_S34_bc34__testmultiplegenomes.RAST.CDS.828 or Lelliottia_amnigena_S34_bc34__testmultiplegenomes.RAST.CDS.829.
- H2O + dUMP => Phosphate + Deoxyuridine in the cytosol_0. 2 Deoxyuridine 5 monophosphate phosphohydrolase (EC 3.1.3.5), encoded by (Lelliottia_amnigena_S34_bc34__testmultiplegenomes.RAST.CDS.3547 or Lelliottia_amnigena_S34_bc34__testmultiplegenomes.RAST.CDS.3548) or (Lelliottia_amnigena_S34_bc34__testmultiplegenomes.RAST.CDS.3548 or Lelliottia_amnigena_S34_bc34__testmultiplegenomes.RAST.CDS.3547) or (Lelliottia_amnigena_S34_bc34__testmultiplegenomes.RAST.CDS.6022 or Lelliottia_amnigena_S34_bc34__testmultiplegenomes.RAST.CDS.525 or Lelliottia_amnigena_S34_bc34__testmultiplegenomes.RAST.CDS.6024 or Lelliottia_amnigena_S34_bc34__testmultiplegenomes.RAST.CDS.524 or Lelliottia_amnigena_S34_bc34__testmultiplegenomes.RAST.CDS.6023) or (Lelliottia_amnigena_S34_bc34__testmultiplegenomes.RAST.CDS.3548 or Lelliottia_amnigena_S34_bc34__testmultiplegenomes.RAST.CDS.3158 or Lelliottia_amnigena_S34_bc34__testmultiplegenomes.RAST.CDS.3156 or Lelliottia_amnigena_S34_bc34__testmultiplegenomes.RAST.CDS.3547 or Lelliottia_amnigena_S34_bc34__testmultiplegenomes.RAST.CDS.3157 or Lelliottia_amnigena_S34_bc34__testmultiplegenomes.RAST.CDS.4635).
- ATP + Deoxyuridine => ADP + H+ + dUMP in the cytosol_0. ATP:deoxyuridine 5'-phosphotransferase (EC 2.7.1.21), encoded by Lelliottia_amnigena_S34_bc34__testmultiplegenomes.RAST.CDS.2137.
- 5-10-Methylenetetrahydrofolate + dUMP => dTMP + Dihydrofolate in the cytosol_0. 5,10-Methylenetetrahydrofolate:dUMP C-methyltransferase (EC 2.1.1.45), encoded by Lelliottia_amnigena_S34_bc34__testmultiplegenomes.RAST.CDS.3636 or Lelliottia_amnigena_S34_bc34__testmultiplegenomes.RAST.CDS.3635.
- H2O + dTMP => Phosphate + Thymidine in the cytosol_0. Thymidylate 5'-phosphohydrolase (EC 3.1.3.35, 3.1.3.5), encoded by (Lelliottia_amnigena_S34_bc34__testmultiplegenomes.RAST.CDS.3158 or Lelliottia_amnigena_S34_bc34__testmultiplegenomes.RAST.CDS.3156 or Lelliottia_amnigena_S34_bc34__testmultiplegenomes.RAST.CDS.3547 or Lelliottia_amnigena_S34_bc34__testmultiplegenomes.RAST.CDS.3157 or Lelliottia_amnigena_S34_bc34__testmultiplegenomes.RAST.CDS.4635 or Lelliottia_amnigena_S34_bc34__testmultiplegenomes.RAST.CDS.3548) or (Lelliottia_amnigena_S34_bc34__testmultiplegenomes.RAST.CDS.6023 or Lelliottia_amnigena_S34_bc34__testmultiplegenomes.RAST.CDS.6024 or Lelliottia_amnigena_S34_bc34__testmultiplegenomes.RAST.CDS.525 or Lelliottia_amnigena_S34_bc34__testmultiplegenomes.RAST.CDS.524 or Lelliottia_amnigena_S34_bc34__testmultiplegenomes.RAST.CDS.6022) or (Lelliottia_amnigena_S34_bc34__testmultiplegenomes.RAST.CDS.3548 or Lelliottia_amnigena_S34_bc34__testmultiplegenomes.RAST.CDS.3547).
- Phosphate + Thymidine <=> Thymine + deoxyribose-1-phosphate in the cytosol_0. thymidine phosphate deoxy alpha D ribosyltransferase (EC 2.4.2.2, 2.4.2.4), encoded by Lelliottia_amnigena_S34_bc34__testmultiplegenomes.RAST.CDS.5541.
- Phosphate + Deoxyuridine <=> Uracil + deoxyribose-1-phosphate in the cytosol_0. deoxyuridine:orthophosphate 2-deoxy-D-ribosyltransferase (EC 2.4.2.1, 2.4.2.23, 2.4.2.3), encoded by Lelliottia_amnigena_S34_bc34__testmultiplegenomes.RAST.CDS.5545.
- Uracil + PRPP => PPi + H+ + UMP in the cytosol_0. UMP diphosphate phospho alpha D ribosyltransferase (EC 2.4.2.9), encoded by Lelliottia_amnigena_S34_bc34__testmultiplegenomes.RAST.CDS.3148.
- H2O + Uridine <=> Uracil + D-Ribose in the cytosol_0. Uridine ribohydrolase (EC 3.2.2.3, 3.2.2.8), encoded by Lelliottia_amnigena_S34_bc34__testmultiplegenomes.RAST.CDS.236 or Lelliottia_amnigena_S34_bc34__testmultiplegenomes.RAST.CDS.237 or Lelliottia_amnigena_S34_bc34__testmultiplegenomes.RAST.CDS.238.
- Phosphate + Uridine <=> Uracil + Ribose 1-phosphate in the cytosol_0. Uridine phosphate alpha D ribosyltransferase (EC 2.4.2.2, 2.4.2.3), encoded by Lelliottia_amnigena_S34_bc34__testmultiplegenomes.RAST.CDS.4570.
- O2 + Uracil + FMNH2 => FMN + (2Z)-3-(carbamoylamino)prop-2-eneperoxoic acid in the cytosol_0. uracil FMNH2 oxygen oxidoreductase uracil hydroxylating ring opening (EC 1.14.99.46), encoded by Lelliottia_amnigena_S34_bc34__testmultiplegenomes.RAST.CDS.705.
- H2O + (2Z)-3-(carbamoylamino)prop-2-eneperoxoic acid <=> H+ + Carbamate + (2Z)-3-aminoprop-2-eneperoxoic acid in the cytosol_0. (Z)-3-ureidoacrylate-peracid amidohydrolase (EC 3.5.1.-, 3.5.1.110), encoded by Lelliottia_amnigena_S34_bc34__testmultiplegenomes.RAST.CDS.704 or Lelliottia_amnigena_S34_bc34__testmultiplegenomes.RAST.CDS.702 or Lelliottia_amnigena_S34_bc34__testmultiplegenomes.RAST.CDS.703.
- H2O + (2Z)-3-(carbamoylamino)prop-2-enoate <=> H+ + Carbamate + (2Z)-3-aminoprop-2-enoate in the cytosol_0. Ureidoacrylate amidohydrolase (EC 3.5.1.110), encoded by Lelliottia_amnigena_S34_bc34__testmultiplegenomes.RAST.CDS.704 or Lelliottia_amnigena_S34_bc34__testmultiplegenomes.RAST.CDS.702 or Lelliottia_amnigena_S34_bc34__testmultiplegenomes.RAST.CDS.703.
- H2O + H+ + (2Z)-3-aminoprop-2-enoate => NH3 + 3-Oxopropanoate in the cytosol_0. R09983 (EC 3.5.1.-), encoded by Lelliottia_amnigena_S34_bc34__testmultiplegenomes.RAST.CDS.700.
- NADP + Hydracrylic acid <=> NADPH + H+ + 3-Oxopropanoate in the cytosol_0. 3 hydroxypropionate NADP plus oxidoreductase (EC 1.1.1.-, 1.1.1.298), encoded by Lelliottia_amnigena_S34_bc34__testmultiplegenomes.RAST.CDS.699 or Lelliottia_amnigena_S34_bc34__testmultiplegenomes.RAST.CDS.1457.
- H2O + Cytidine <=> D-Ribose + Cytosine in the cytosol_0. Cytidine ribohydrolase (EC 3.2.2.3, 3.2.2.8), encoded by Lelliottia_amnigena_S34_bc34__testmultiplegenomes.RAST.CDS.236 or Lelliottia_amnigena_S34_bc34__testmultiplegenomes.RAST.CDS.237 or Lelliottia_amnigena_S34_bc34__testmultiplegenomes.RAST.CDS.238.
- H2O + H+ + Cytosine => NH3 + Uracil in the cytosol_0. Cytosine aminohydrolase (EC 3.5.4.1), encoded by Lelliottia_amnigena_S34_bc34__testmultiplegenomes.RAST.CDS.4310.
- H2O + CMP <=> ribose-5-phosphate + Cytosine in the cytosol_0. Cytidine 5 monophosphate phosphoribohydrolase (EC 3.2.2.10), encoded by Lelliottia_amnigena_S34_bc34__testmultiplegenomes.RAST.CDS.3597.
- ATP + Thymidine => ADP + H+ + dTMP in the cytosol_0. ATP:thymidine 5'-phosphotransferase (EC 2.7.1.21), encoded by Lelliottia_amnigena_S34_bc34__testmultiplegenomes.RAST.CDS.2137.
- ATP + H+ + dTMP <=> ADP + dTDP in the cytosol_0. ATP:dTMP phosphotransferase (EC 2.7.4.12, 2.7.4.13, 2.7.4.9), encoded by Lelliottia_amnigena_S34_bc34__testmultiplegenomes.RAST.CDS.829 or Lelliottia_amnigena_S34_bc34__testmultiplegenomes.RAST.CDS.828.
- ATP + dTDP <=> ADP + TTP in the cytosol_0. ATP dTDP phosphotransferase (EC 2.7.4.6), encoded by Lelliottia_amnigena_S34_bc34__testmultiplegenomes.RAST.CDS.3196 or Lelliottia_amnigena_S34_bc34__testmultiplegenomes.RAST.CDS.3195.
- TTP + Cytidine => CMP + H+ + dTDP in the cytosol_0. dTTP:cytidine 5'-phosphotransferase (EC 2.7.1.48), encoded by Lelliottia_amnigena_S34_bc34__testmultiplegenomes.RAST.CDS.2757.
- dGTP + Cytidine <=> CMP + H+ + dGDP in the cytosol_0. dGTP:cytidine 5'-phosphotransferase (EC 2.7.1.48), encoded by Lelliottia_amnigena_S34_bc34__testmultiplegenomes.RAST.CDS.2757.
- UTP + Uridine => UDP + H+ + UMP in the cytosol_0. UTP:uridine 5'-phosphotransferase (EC 2.7.1.48), encoded by Lelliottia_amnigena_S34_bc34__testmultiplegenomes.RAST.CDS.2757.
- GTP + Uridine => GDP + H+ + UMP in the cytosol_0. GTP:uridine 5'-phosphotransferase (EC 2.7.1.48), encoded by Lelliottia_amnigena_S34_bc34__testmultiplegenomes.RAST.CDS.2757.
- ATP + Uridine => ADP + H+ + UMP in the cytosol_0. ATP:uridine 5'-phosphotransferase (EC 2.7.1.48), encoded by Lelliottia_amnigena_S34_bc34__testmultiplegenomes.RAST.CDS.2757.
- dATP + Cytidine <=> CMP + H+ + dADP in the cytosol_0. dATP:cytidine 5'-phosphotransferase (EC 2.7.1.48), encoded by Lelliottia_amnigena_S34_bc34__testmultiplegenomes.RAST.CDS.2757.
- H2O + H+ + dCTP => NH3 + dUTP in the cytosol_0. dCTP aminohydrolase (EC 3.5.4.13), encoded by Lelliottia_amnigena_S34_bc34__testmultiplegenomes.RAST.CDS.2756.
- NADPH + H+ + trdox <=> NADP + trdrd in the cytosol_0. NADPH oxidized thioredoxin oxidoreductase (EC 1.6.4.5, 1.8.1.9), encoded by Lelliottia_amnigena_S34_bc34__testmultiplegenomes.RAST.CDS.534.
- CTP + trdrd => H2O + dCTP + trdox in the cytosol_0. 2 Deoxyuridine 5 triphosphate oxydized thioredoxin 2 oxidoreductase (EC 1.17.4.2), encoded by Lelliottia_amnigena_S34_bc34__testmultiplegenomes.RAST.CDS.5401.
- UTP + trdrd => H2O + dUTP + trdox in the cytosol_0. 2 Deoxyuridine 5 triphosphate oxydized thioredoxin 2 oxidoreductase (EC 1.17.4.2), encoded by Lelliottia_amnigena_S34_bc34__testmultiplegenomes.RAST.CDS.5401.
- UDP + trdrd => H2O + dUDP + trdox in the cytosol_0. 2 Deoxyuridine 5 diphosphate oxidized thioredoxin 2 oxidoreductase (EC 1.17.4.1), encoded by (Lelliottia_amnigena_S34_bc34__testmultiplegenomes.RAST.CDS.3457 and (Lelliottia_amnigena_S34_bc34__testmultiplegenomes.RAST.CDS.3461 or Lelliottia_amnigena_S34_bc34__testmultiplegenomes.RAST.CDS.3460) and (Lelliottia_amnigena_S34_bc34__testmultiplegenomes.RAST.CDS.3459 or Lelliottia_amnigena_S34_bc34__testmultiplegenomes.RAST.CDS.3458)) or Lelliottia_amnigena_S34_bc34__testmultiplegenomes.RAST.CDS.2948 or Lelliottia_amnigena_S34_bc34__testmultiplegenomes.RAST.CDS.2947.
- ATP + CDP <=> ADP + CTP in the cytosol_0. ATP CDP phosphotransferase (EC 2.7.4.6), encoded by Lelliottia_amnigena_S34_bc34__testmultiplegenomes.RAST.CDS.3196 or Lelliottia_amnigena_S34_bc34__testmultiplegenomes.RAST.CDS.3195.
- H2O + CTP + H+ => NH3 + UTP in the cytosol_0. CTP aminohydrolase (EC 3.5.4.13), encoded by Lelliottia_amnigena_S34_bc34__testmultiplegenomes.RAST.CDS.2756.
- H2O + UTP => PPi + 2 H+ + UMP in the cytosol_0. Uridine triphosphate pyrophosphohydrolase (EC 3.6.1.19, 3.6.1.8), encoded by Lelliottia_amnigena_S34_bc34__testmultiplegenomes.RAST.CDS.3575.
- H2O + ATP + L-Glutamine + UTP => ADP + Phosphate + L-Glutamate + CTP + 2 H+ in the cytosol_0. UTP L glutamine amido ligase ADP forming (EC 6.3.4.2), encoded by Lelliottia_amnigena_S34_bc34__testmultiplegenomes.RAST.CDS.3574.
- H2O + CTP => PPi + CMP + 2 H+ in the cytosol_0. CTP diphosphohydrolase diphosphate forming (EC 3.6.1.-, 3.6.1.65, 3.6.1.8), encoded by Lelliottia_amnigena_S34_bc34__testmultiplegenomes.RAST.CDS.3575.
- ATP + NH3 + UTP => ADP + Phosphate + CTP + 2 H+ in the cytosol_0. UTP:ammonia ligase(ADP-forming) (EC 6.3.4.2), encoded by Lelliottia_amnigena_S34_bc34__testmultiplegenomes.RAST.CDS.3574.
- UTP + Cytidine => UDP + CMP + H+ in the cytosol_0. UTP:cytidine 5'-phosphotransferase (EC 2.7.1.48), encoded by Lelliottia_amnigena_S34_bc34__testmultiplegenomes.RAST.CDS.2757.
- ATP + UDP <=> ADP + UTP in the cytosol_0. ATP UDP phosphotransferase (EC 2.7.4.6), encoded by Lelliottia_amnigena_S34_bc34__testmultiplegenomes.RAST.CDS.3195 or Lelliottia_amnigena_S34_bc34__testmultiplegenomes.RAST.CDS.3196.
- ATP + 2'-Deoxy-5-hydroxymethylcytidine-5'-diphosphate => ADP + 2'-Deoxy-5-hydroxymethylcytidine-5'-triphosphate in the cytosol_0. ATP 2 deoxy 5 hydroxymethylcytidine 5 diphosphate phosphotransferase (EC 2.7.4.6), encoded by Lelliottia_amnigena_S34_bc34__testmultiplegenomes.RAST.CDS.3196 or Lelliottia_amnigena_S34_bc34__testmultiplegenomes.RAST.CDS.3195.
- H2O + dCMP => Phosphate + Deoxycytidine in the cytosol_0. 2'-Deoxycytidine 5'-monophosphate phosphohydrolase (EC 3.1.3.-, 3.1.3.5), encoded by (Lelliottia_amnigena_S34_bc34__testmultiplegenomes.RAST.CDS.3548 or Lelliottia_amnigena_S34_bc34__testmultiplegenomes.RAST.CDS.3547) or (Lelliottia_amnigena_S34_bc34__testmultiplegenomes.RAST.CDS.525 or Lelliottia_amnigena_S34_bc34__testmultiplegenomes.RAST.CDS.524 or Lelliottia_amnigena_S34_bc34__testmultiplegenomes.RAST.CDS.6024 or Lelliottia_amnigena_S34_bc34__testmultiplegenomes.RAST.CDS.6023 or Lelliottia_amnigena_S34_bc34__testmultiplegenomes.RAST.CDS.6022) or (Lelliottia_amnigena_S34_bc34__testmultiplegenomes.RAST.CDS.3548 or Lelliottia_amnigena_S34_bc34__testmultiplegenomes.RAST.CDS.3547 or Lelliottia_amnigena_S34_bc34__testmultiplegenomes.RAST.CDS.3158 or Lelliottia_amnigena_S34_bc34__testmultiplegenomes.RAST.CDS.3156 or Lelliottia_amnigena_S34_bc34__testmultiplegenomes.RAST.CDS.3157 or Lelliottia_amnigena_S34_bc34__testmultiplegenomes.RAST.CDS.4635).
- H2O + H+ + Deoxycytidine => NH3 + Deoxyuridine in the cytosol_0. Deoxycytidine aminohydrolase (EC 3.5.4.14, 3.5.4.5), encoded by Lelliottia_amnigena_S34_bc34__testmultiplegenomes.RAST.CDS.2849 or Lelliottia_amnigena_S34_bc34__testmultiplegenomes.RAST.CDS.2850.
- H2O + UDP-glucose => 2 H+ + Glucose-1-phosphate + UMP in the cytosol_0. UDP glucose glucophosphohydrolase (EC 3.6.1.45, 3.6.1.8, 3.6.1.9), encoded by Lelliottia_amnigena_S34_bc34__testmultiplegenomes.RAST.CDS.6023 or Lelliottia_amnigena_S34_bc34__testmultiplegenomes.RAST.CDS.6024 or Lelliottia_amnigena_S34_bc34__testmultiplegenomes.RAST.CDS.6022.
- PRPP + Orotate => PPi + H+ + Orotidylic acid in the cytosol_0. Orotidine 5 phosphate diphosphate phospho alpha D ribosyl transferase (EC 2.4.2.10), encoded by Lelliottia_amnigena_S34_bc34__testmultiplegenomes.RAST.CDS.4953.
- H+ + Orotidylic acid => CO2 + UMP in the cytosol_0. orotidine 5 phosphate carboxy lyase UMP forming (EC 4.1.1.23), encoded by Lelliottia_amnigena_S34_bc34__testmultiplegenomes.RAST.CDS.1995.
- H2O + S-Dihydroorotate <=> H+ + N-Carbamoyl-L-aspartate in the cytosol_0. (S)-Dihydroorotate amidohydrolase (EC 3.5.2.3), encoded by Lelliottia_amnigena_S34_bc34__testmultiplegenomes.RAST.CDS.765 or Lelliottia_amnigena_S34_bc34__testmultiplegenomes.RAST.CDS.766.
- H2O + 2',3'-Cyclic CMP => H+ + 3'-CMP in the cytosol_0. 2',3'-Cyclic CMP 3'-nucleotidohydrolase (EC 3.1.4.16), encoded by Lelliottia_amnigena_S34_bc34__testmultiplegenomes.RAST.CDS.5352.
- H2O + CMP => Phosphate + Cytidine in the cytosol_0. Cytidine-5'-monophosphate phosphohydrolase (EC 3.1.3.5, 3.1.3.91), encoded by (Lelliottia_amnigena_S34_bc34__testmultiplegenomes.RAST.CDS.4635 or Lelliottia_amnigena_S34_bc34__testmultiplegenomes.RAST.CDS.3157 or Lelliottia_amnigena_S34_bc34__testmultiplegenomes.RAST.CDS.3547 or Lelliottia_amnigena_S34_bc34__testmultiplegenomes.RAST.CDS.3158 or Lelliottia_amnigena_S34_bc34__testmultiplegenomes.RAST.CDS.3156 or Lelliottia_amnigena_S34_bc34__testmultiplegenomes.RAST.CDS.3548) or (Lelliottia_amnigena_S34_bc34__testmultiplegenomes.RAST.CDS.6022 or Lelliottia_amnigena_S34_bc34__testmultiplegenomes.RAST.CDS.6023 or Lelliottia_amnigena_S34_bc34__testmultiplegenomes.RAST.CDS.525 or Lelliottia_amnigena_S34_bc34__testmultiplegenomes.RAST.CDS.6024 or Lelliottia_amnigena_S34_bc34__testmultiplegenomes.RAST.CDS.524) or (Lelliottia_amnigena_S34_bc34__testmultiplegenomes.RAST.CDS.3547 or Lelliottia_amnigena_S34_bc34__testmultiplegenomes.RAST.CDS.3548).
- GTP + Cytidine => GDP + CMP + H+ in the cytosol_0. GTP:cytidine 5'-phosphotransferase (EC 2.7.1.-, 2.7.1.48), encoded by Lelliottia_amnigena_S34_bc34__testmultiplegenomes.RAST.CDS.2757.
- ATP + Cytidine => ADP + CMP + H+ in the cytosol_0. ATP:cytidine 5'-phosphotransferase (EC 2.7.1.-, 2.7.1.213, 2.7.1.48), encoded by Lelliottia_amnigena_S34_bc34__testmultiplegenomes.RAST.CDS.2757.
- H2O + H+ + Cytidine => NH3 + Uridine in the cytosol_0. Cytidine aminohydrolase (EC 3.5.4.5), encoded by Lelliottia_amnigena_S34_bc34__testmultiplegenomes.RAST.CDS.2849 or Lelliottia_amnigena_S34_bc34__testmultiplegenomes.RAST.CDS.2850.
- H2O + 2',3'-Cyclic UMP => H+ + 3'-UMP in the cytosol_0. 2',3'-Cyclic UMP 3'-nucleotidohydrolase (EC 3.1.4.16), encoded by Lelliottia_amnigena_S34_bc34__testmultiplegenomes.RAST.CDS.5352.
- H2O + H+ + 5-Methylcytosine => NH3 + Thymine in the cytosol_0. 5-Methylcytosine aminohydrolase (EC 3.5.4.1), encoded by Lelliottia_amnigena_S34_bc34__testmultiplegenomes.RAST.CDS.4310.
- H2O + UDP => Phosphate + 2 H+ + UMP in the cytosol_0. UDP phosphohydrolase (EC 3.6.1.5, 3.6.1.6), encoded by Lelliottia_amnigena_S34_bc34__testmultiplegenomes.RAST.CDS.4981.
- H2O + 2 ATP + L-Glutamine + H2CO3 => 2 ADP + Phosphate + L-Glutamate + 2 H+ + Carbamoylphosphate in the cytosol_0. hydrogen carbonate L glutamine amido ligase ADP forming carbamate phosphorylating (EC 6.3.5.5), encoded by (Lelliottia_amnigena_S34_bc34__testmultiplegenomes.RAST.CDS.5610 or Lelliottia_amnigena_S34_bc34__testmultiplegenomes.RAST.CDS.5608 or Lelliottia_amnigena_S34_bc34__testmultiplegenomes.RAST.CDS.5609) and Lelliottia_amnigena_S34_bc34__testmultiplegenomes.RAST.CDS.5607.
- L-Aspartate + Carbamoylphosphate => Phosphate + H+ + N-Carbamoyl-L-aspartate in the cytosol_0. Carbamoyl-phosphate:L-aspartate carbamoyltransferase (EC 2.1.3.2), encoded by Lelliottia_amnigena_S34_bc34__testmultiplegenomes.RAST.CDS.5415 or Lelliottia_amnigena_S34_bc34__testmultiplegenomes.RAST.CDS.5414.

Genes: Lelliottia_amnigena_S34_bc34__testmultiplegenomes.RAST.CDS.556, Lelliottia_amnigena_S34_bc34__testmultiplegenomes.RAST.CDS.555, Lelliottia_amnigena_S34_bc34__testmultiplegenomes.RAST.CDS.3196, Lelliottia_amnigena_S34_bc34__testmultiplegenomes.RAST.CDS.3195, Lelliottia_amnigena_S34_bc34__testmultiplegenomes.RAST.CDS.2757, Lelliottia_amnigena_S34_bc34__testmultiplegenomes.RAST.CDS.3548, Lelliottia_amnigena_S34_bc34__testmultiplegenomes.RAST.CDS.3547, Lelliottia_amnigena_S34_bc34__testmultiplegenomes.RAST.CDS.525, Lelliottia_amnigena_S34_bc34__testmultiplegenomes.RAST.CDS.524, Lelliottia_amnigena_S34_bc34__testmultiplegenomes.RAST.CDS.6024, Lelliottia_amnigena_S34_bc34__testmultiplegenomes.RAST.CDS.6023, Lelliottia_amnigena_S34_bc34__testmultiplegenomes.RAST.CDS.6022, Lelliottia_amnigena_S34_bc34__testmultiplegenomes.RAST.CDS.3158, Lelliottia_amnigena_S34_bc34__testmultiplegenomes.RAST.CDS.3156, Lelliottia_amnigena_S34_bc34__testmultiplegenomes.RAST.CDS.3157, Lelliottia_amnigena_S34_bc34__testmultiplegenomes.RAST.CDS.4635, Lelliottia_amnigena_S34_bc34__testmultiplegenomes.RAST.CDS.5401, Lelliottia_amnigena_S34_bc34__testmultiplegenomes.RAST.CDS.1995, Lelliottia_amnigena_S34_bc34__testmultiplegenomes.RAST.CDS.4310, Lelliottia_amnigena_S34_bc34__testmultiplegenomes.RAST.CDS.4953, Lelliottia_amnigena_S34_bc34__testmultiplegenomes.RAST.CDS.765, Lelliottia_amnigena_S34_bc34__testmultiplegenomes.RAST.CDS.766, Lelliottia_amnigena_S34_bc34__testmultiplegenomes.RAST.CDS.5352, Lelliottia_amnigena_S34_bc34__testmultiplegenomes.RAST.CDS.3575, Lelliottia_amnigena_S34_bc34__testmultiplegenomes.RAST.CDS.5541, Lelliottia_amnigena_S34_bc34__testmultiplegenomes.RAST.CDS.2137, Lelliottia_amnigena_S34_bc34__testmultiplegenomes.RAST.CDS.4981, Lelliottia_amnigena_S34_bc34__testmultiplegenomes.RAST.CDS.3148, Lelliottia_amnigena_S34_bc34__testmultiplegenomes.RAST.CDS.236, Lelliottia_amnigena_S34_bc34__testmultiplegenomes.RAST.CDS.237, Lelliottia_amnigena_S34_bc34__testmultiplegenomes.RAST.CDS.238, Lelliottia_amnigena_S34_bc34__testmultiplegenomes.RAST.CDS.3574, Lelliottia_amnigena_S34_bc34__testmultiplegenomes.RAST.CDS.5415, Lelliottia_amnigena_S34_bc34__testmultiplegenomes.RAST.CDS.5414, Lelliottia_amnigena_S34_bc34__testmultiplegenomes.RAST.CDS.2756, Lelliottia_amnigena_S34_bc34__testmultiplegenomes.RAST.CDS.5610, Lelliottia_amnigena_S34_bc34__testmultiplegenomes.RAST.CDS.5608, Lelliottia_amnigena_S34_bc34__testmultiplegenomes.RAST.CDS.5609, Lelliottia_amnigena_S34_bc34__testmultiplegenomes.RAST.CDS.5607, Lelliottia_amnigena_S34_bc34__testmultiplegenomes.RAST.CDS.4570, Lelliottia_amnigena_S34_bc34__testmultiplegenomes.RAST.CDS.828, Lelliottia_amnigena_S34_bc34__testmultiplegenomes.RAST.CDS.829, Lelliottia_amnigena_S34_bc34__testmultiplegenomes.RAST.CDS.2849, Lelliottia_amnigena_S34_bc34__testmultiplegenomes.RAST.CDS.2850, Lelliottia_amnigena_S34_bc34__testmultiplegenomes.RAST.CDS.3597, Lelliottia_amnigena_S34_bc34__testmultiplegenomes.RAST.CDS.3457, Lelliottia_amnigena_S34_bc34__testmultiplegenomes.RAST.CDS.3458, Lelliottia_amnigena_S34_bc34__testmultiplegenomes.RAST.CDS.3459, Lelliottia_amnigena_S34_bc34__testmultiplegenomes.RAST.CDS.3461, Lelliottia_amnigena_S34_bc34__testmultiplegenomes.RAST.CDS.3460, Lelliottia_amnigena_S34_bc34__testmultiplegenomes.RAST.CDS.2948, Lelliottia_amnigena_S34_bc34__testmultiplegenomes.RAST.CDS.2947, Lelliottia_amnigena_S34_bc34__testmultiplegenomes.RAST.CDS.5761, Lelliottia_amnigena_S34_bc34__testmultiplegenomes.RAST.CDS.5545, Lelliottia_amnigena_S34_bc34__testmultiplegenomes.RAST.CDS.4955, Lelliottia_amnigena_S34_bc34__testmultiplegenomes.RAST.CDS.534, Lelliottia_amnigena_S34_bc34__testmultiplegenomes.RAST.CDS.3636, Lelliottia_amnigena_S34_bc34__testmultiplegenomes.RAST.CDS.3635, Lelliottia_amnigena_S34_bc34__testmultiplegenomes.RAST.CDS.699, Lelliottia_amnigena_S34_bc34__testmultiplegenomes.RAST.CDS.1457, Lelliottia_amnigena_S34_bc34__testmultiplegenomes.RAST.CDS.704, Lelliottia_amnigena_S34_bc34__testmultiplegenomes.RAST.CDS.702, Lelliottia_amnigena_S34_bc34__testmultiplegenomes.RAST.CDS.703, Lelliottia_amnigena_S34_bc34__testmultiplegenomes.RAST.CDS.705, Lelliottia_amnigena_S34_bc34__testmultiplegenomes.RAST.CDS.700